MapMan bin: Vesicle trafficking > post-Golgi trafficking > vesicle tethering > RAB5-RAB7-dependent pathway > RAB5 canonical effector (EREX)
Species: Calamus simplicifolius
Database: MapMan bin assignment (PLAZA 5.0)
Identifier: 22.3.4.5.3
Parent bin: Vesicle trafficking > post-Golgi trafficking > vesicle tethering > RAB5-RAB7-dependent pathway

Genes assigned to this bin (2):
- CALSI_Maker00041915
- CALSI_Maker00037982
